Folate biosynthesis - Acidihalobacter ferrooxydans
KEGG pathway afy00790
Organism: Acidihalobacter ferrooxydans (Prokaryotes > Bacteria > other Gammaproteobacteria > Acidihalobacter)
Genes are placed on KEGG's reference pathway by orthology. The organism may not use every step.
Class: Metabolism > Metabolism of cofactors and vitamins

## Tetrahydrofolate biosynthesis, GTP => THF (module M00126, complete in this genome)
Step 1: GTP => Formamidopyrimidine nucleoside triphosphate. GTP + H2O <=> Formamidopyrimidine nucleoside triphosphate (R00428, EC 3.5.4.16). Catalysed by GTP cyclohydrolase IA: BW247_09410; GTP cyclohydrolase IB: BW247_13050.
Step 2: Formamidopyrimidine nucleoside triphosphate => 2,5-Diaminopyrimidine nucleoside triphosphate. Formamidopyrimidine nucleoside triphosphate + H2O <=> 2,5-Diaminopyrimidine nucleoside triphosphate + Formate (R05046, EC 3.5.4.16). Catalysed by GTP cyclohydrolase IA: BW247_09410; GTP cyclohydrolase IB: BW247_13050.
Step 3: 2,5-Diaminopyrimidine nucleoside triphosphate <=> 2,5-Diamino-6-(5'-triphosphoryl-3',4'-trihydroxy-2'-oxopentyl)-amino-4-oxopyrimidine (R05048, EC 3.5.4.16). Catalysed by GTP cyclohydrolase IA: BW247_09410; GTP cyclohydrolase IB: BW247_13050.
Step 4: 2,5-Diamino-6-(5'-triphosphoryl-3',4'-trihydroxy-2'-oxopentyl)-amino-4-oxopyrimidine => 7,8-Dihydroneopterin 3'-triphosphate. 7,8-Dihydroneopterin 3'-triphosphate + H2O <=> 2,5-Diamino-6-(5'-triphosphoryl-3',4'-trihydroxy-2'-oxopentyl)-amino-4-oxopyrimidine (R04639, EC 3.5.4.16). Catalysed by GTP cyclohydrolase IA: BW247_09410; GTP cyclohydrolase IB: BW247_13050.
Step 5: 7,8-Dihydroneopterin 3'-triphosphate => Dihydroneopterin phosphate. 7,8-Dihydroneopterin 3'-triphosphate + H2O <=> Dihydroneopterin phosphate + Diphosphate (R04638, EC 3.6.1.67). Catalysed by dihydroneopterin triphosphate diphosphatase: BW247_10050.
Step 6: Dihydroneopterin phosphate => 7,8-Dihydroneopterin. Reaction R04621. No gene is listed for this step.
Step 7: 7,8-Dihydroneopterin => 6-(Hydroxymethyl)-7,8-dihydropterin. 7,8-Dihydroneopterin <=> Glycolaldehyde + 6-(Hydroxymethyl)-7,8-dihydropterin (R03504, EC 4.1.2.25). Catalysed by 7,8-dihydroneopterin aldolase/epimerase/oxygenase: BW247_02300.
Step 8: 6-(Hydroxymethyl)-7,8-dihydropterin => 6-Hydroxymethyl-7,8-dihydropterin diphosphate. ATP + 6-(Hydroxymethyl)-7,8-dihydropterin <=> AMP + 6-Hydroxymethyl-7,8-dihydropterin diphosphate (R03503, EC 2.7.6.3). Catalysed by 2-amino-4-hydroxy-6-hydroxymethyldihydropteridine diphosphokinase: BW247_02310, BW247_02860.
Step 9: From the product of step 7: 6-(Hydroxymethyl)-7,8-dihydropterin => Dihydropteroate. 6-(Hydroxymethyl)-7,8-dihydropterin + 4-Aminobenzoate <=> Dihydropteroate + H2O (R03066, EC 2.5.1.15). Catalysed by dihydropteroate synthase: BW247_12865.
Step 10: From the product of step 8: 6-Hydroxymethyl-7,8-dihydropterin diphosphate => Dihydropteroate. 6-Hydroxymethyl-7,8-dihydropterin diphosphate + 4-Aminobenzoate <=> Diphosphate + Dihydropteroate (R03067, EC 2.5.1.15). Catalysed by dihydropteroate synthase: BW247_12865.
Step 11: Dihydropteroate => Dihydrofolate. ATP + Dihydropteroate + L-Glutamate <=> ADP + Orthophosphate + Dihydrofolate (R02237, EC 6.3.2.12, 6.3.2.17). Catalysed by dihydrofolate synthase / folylpolyglutamate synthase: BW247_07465.
Step 12: Dihydrofolate <=> Tetrahydrofolate. Tetrahydrofolate + NAD+ <=> Dihydrofolate + NADH + H+ (R00936, EC 1.5.1.3). Catalysed by dihydrofolate reductase: BW247_11835; dihydromonapterin reductase / dihydrofolate reductase: BW247_02315. Alternatively: Tetrahydrofolate + NADP+ <=> Dihydrofolate + NADPH + H+ (R00939, EC 1.5.1.3). Catalysed by dihydrofolate reductase: BW247_11835; dihydromonapterin reductase / dihydrofolate reductase: BW247_02315.

## PreQ1 biosynthesis, GTP => 7-Aminomethyl-7-deazaguanine (module M00988, complete in this genome)
Step 1: GTP => Formamidopyrimidine nucleoside triphosphate. Reaction R00428 (BW247_09410, BW247_13050), as in step 1 of module M00126.
Step 2: Formamidopyrimidine nucleoside triphosphate => 2,5-Diaminopyrimidine nucleoside triphosphate. Reaction R05046 (BW247_09410, BW247_13050), as in step 2 of module M00126.
Step 3: 2,5-Diaminopyrimidine nucleoside triphosphate => 2,5-Diamino-6-(5'-triphosphoryl-3',4'-trihydroxy-2'-oxopentyl)-amino-4-oxopyrimidine. Reaction R05048 (BW247_09410, BW247_13050), as in step 3 of module M00126.
Step 4: 2,5-Diamino-6-(5'-triphosphoryl-3',4'-trihydroxy-2'-oxopentyl)-amino-4-oxopyrimidine => 7,8-Dihydroneopterin 3'-triphosphate. Reaction R04639 (BW247_09410, BW247_13050), as in step 4 of module M00126.
Step 5: 7,8-Dihydroneopterin 3'-triphosphate => 6-Carboxy-5,6,7,8-tetrahydropterin. 7,8-Dihydroneopterin 3'-triphosphate + H2O <=> 6-Carboxy-5,6,7,8-tetrahydropterin + Acetaldehyde + Triphosphate (R09959, EC 4.1.2.50). Catalysed by 6-pyruvoyltetrahydropterin/6-carboxytetrahydropterin synthase: BW247_13045.
Step 6: 6-Carboxy-5,6,7,8-tetrahydropterin => 7-Carboxy-7-carbaguanine. 6-Carboxy-5,6,7,8-tetrahydropterin <=> 7-Carboxy-7-carbaguanine + Ammonia (R10002, EC 4.3.99.3). Catalysed by 7-carboxy-7-deazaguanine synthase: BW247_09970.
Step 7: 7-Carboxy-7-carbaguanine => 7-Cyano-7-carbaguanine. 2 ATP + Ammonia + 7-Carboxy-7-carbaguanine <=> 2 AMP + 2 Diphosphate + 7-Cyano-7-carbaguanine (R09978, EC 6.3.4.20). Catalysed by 7-cyano-7-deazaguanine synthase: BW247_06040, BW247_09965.
Step 8: 7-Cyano-7-carbaguanine => 7-Aminomethyl-7-carbaguanine. 7-Aminomethyl-7-carbaguanine + 2 NADP+ <=> 7-Cyano-7-carbaguanine + 2 NADPH + 2 H+ (R07605, EC 1.7.1.13). Catalysed by 7-cyano-7-deazaguanine reductase: BW247_09395.

## Molybdenum cofactor biosynthesis, GTP => molybdenum cofactor (module M00880, complete in this genome)
Step 1: GTP => (8S)-3',8-Cyclo-7,8-dihydroguanosine 5'-triphosphate. GTP + S-Adenosyl-L-methionine + Reduced acceptor <=> (8S)-3',8-Cyclo-7,8-dihydroguanosine 5'-triphosphate + 5'-Deoxyadenosine + L-Methionine + Acceptor (R09394, EC 4.1.99.22). Catalysed by GTP 3',8-cyclase: BW247_15090.
Step 2: (8S)-3',8-Cyclo-7,8-dihydroguanosine 5'-triphosphate => Precursor Z. (8S)-3',8-Cyclo-7,8-dihydroguanosine 5'-triphosphate + H2O <=> Precursor Z + Diphosphate (R11372, EC 4.6.1.17). Catalysed by cyclic pyranopterin monophosphate synthase: BW247_13800.
Step 3: Precursor Z => Molybdopterin. Precursor Z + 2 Thiocarboxy-[sulfur-carrier protein] <=> Molybdopterin + 2 Sulfur-carrier protein (R09395, EC 2.8.1.12). Catalysed by molybdopterin synthase catalytic subunit: BW247_13790.
Step 4: Molybdopterin => Adenylated molybdopterin. ATP + Molybdopterin <=> Diphosphate + Adenylated molybdopterin (R09726, EC 2.7.7.75). Catalysed by molybdopterin adenylyltransferase: BW247_07045.
Step 5: Adenylated molybdopterin => Molybdoenzyme molybdenum cofactor. Adenylated molybdopterin + Molybdate <=> Molybdoenzyme molybdenum cofactor + AMP + H2O (R09735, EC 2.10.1.1). Catalysed by molybdopterin molybdotransferase: BW247_04130.

## Further reactions
  GTP => 2,5-Diamino-6-(5-phospho-D-ribosylamino)pyrimidin-4(3H)-one. GTP + 4 H2O <=> Formate + 2,5-Diamino-6-(5-phospho-D-ribosylamino)pyrimidin-4(3H)-one + 2 Orthophosphate (R00425, EC 3.5.4.25). Catalysed by 3,4-dihydroxy 2-butanone 4-phosphate synthase / GTP cyclohydrolase II: BW247_02395.
  7,8-Dihydroneopterin 3'-triphosphate => 6-Pyruvoyltetrahydropterin. 7,8-Dihydroneopterin 3'-triphosphate <=> 6-Pyruvoyltetrahydropterin + Triphosphate (R04286, EC 4.2.3.12). Catalysed by 6-pyruvoyltetrahydropterin/6-carboxytetrahydropterin synthase: BW247_13045.
  7,8-Dihydroneopterin => 7,8-Dihydroxanthopterin. 7,8-Dihydroneopterin + Oxygen <=> 7,8-Dihydroxanthopterin + Formate + Glycolaldehyde (R11037, EC 1.13.11.81). Catalysed by 7,8-dihydroneopterin aldolase/epimerase/oxygenase: BW247_02300.
  7,8-Dihydroneopterin <=> 7,8-Dihydromonapterin (R11073, EC 5.1.99.8). Catalysed by 7,8-dihydroneopterin aldolase/epimerase/oxygenase: BW247_02300.
  7,8-Dihydromonapterin => 5,6,7,8-Tetrahydromonapterin. 5,6,7,8-Tetrahydromonapterin + NADP+ <=> 7,8-Dihydromonapterin + NADPH + H+ (R11019, EC 1.5.1.50). Catalysed by dihydromonapterin reductase / dihydrofolate reductase: BW247_02315.
  Dihydrofolate <=> Folate. Dihydrofolate + NAD+ <=> Folate + NADH + H+ (R02235, EC 1.5.1.3). Catalysed by dihydrofolate reductase: BW247_11835.
  Folate => Tetrahydrofolate. Tetrahydrofolate + 2 NAD+ <=> Folate + 2 NADH + 2 H+ (R00937, EC 1.5.1.3). Catalysed by dihydrofolate reductase: BW247_11835.
  Tetrahydrofolate <=> THF-L-glutamate. ATP + Tetrahydrofolate + L-Glutamate <=> ADP + Orthophosphate + THF-L-glutamate (R00942, EC 6.3.2.17). Catalysed by dihydrofolate synthase / folylpolyglutamate synthase: BW247_07465.
  Folate => Tetrahydrofolate. Tetrahydrofolate + 2 NADP+ <=> Folate + 2 NADPH + 2 H+ (R00940, EC 1.5.1.3). Catalysed by dihydrofolate reductase: BW247_11835.
  Dihydrofolate <=> Folate. Dihydrofolate + NADP+ <=> Folate + NADPH + H+ (R02236, EC 1.5.1.3). Catalysed by dihydrofolate reductase: BW247_11835.
  4a-Hydroxytetrahydrobiopterin => Dihydrobiopterin. 4a-Hydroxytetrahydrobiopterin <=> Dihydrobiopterin + H2O (R04734, EC 4.2.1.96). Catalysed by 4a-hydroxytetrahydrobiopterin dehydratase: BW247_06985.
  7,8-Dihydrobiopterin => Tetrahydrobiopterin. Tetrahydrobiopterin + NADP+ <=> 7,8-Dihydrobiopterin + NADPH + H+ (R11765, EC 1.5.1.3). Catalysed by dihydrofolate reductase: BW247_11835.
  Molybdoenzyme molybdenum cofactor => Guanylyl molybdenum cofactor. Molybdoenzyme molybdenum cofactor + GTP <=> Guanylyl molybdenum cofactor + Diphosphate (R11581, EC 2.7.7.77). Catalysed by molybdenum cofactor guanylyltransferase: BW247_14770.
  4-Amino-4-deoxychorismate => 4-Aminobenzoate. 4-Amino-4-deoxychorismate <=> 4-Aminobenzoate + Pyruvate (R05553, EC 4.1.3.38). Catalysed by 4-amino-4-deoxychorismate lyase: BW247_11570.
  Chorismate => 4-Amino-4-deoxychorismate. Chorismate + 2 L-Glutamine + H2O <=> 4-Amino-4-deoxychorismate + 2 L-Glutamate + Ammonia (R12939, EC 2.6.1.123). Catalysed by 4-amino-4-deoxychorismate synthase (2-amino-4-deoxychorismate-forming) component I: BW247_11575.
  THF-polyglutamate <=> THF-polyglutamate. ATP + THF-polyglutamate(n) + L-Glutamate <=> ADP + Orthophosphate + THF-polyglutamate(n+1) (R04241, EC 6.3.2.17). Catalysed by dihydrofolate synthase / folylpolyglutamate synthase: BW247_07465.

## Modules complete in this genome
  Tetrahydrofolate biosynthesis, GTP => THF (M00126)
  Molybdenum cofactor biosynthesis, GTP => molybdenum cofactor (M00880)
  PreQ1 biosynthesis, GTP => 7-Aminomethyl-7-deazaguanine (M00988)
